TNFSF15
Organism: Canis lupus familiaris

Receptors in cell-cell communication lists:
- TNFRSF25: listed by ConnectomeDB2025; inferred from the human pair; PMID 11911831